Chondroitin sulfate biosynthesis in Fukomys damarensis

Class: Glycan metabolism. Proteins placed by automatic annotation (unreviewed entries).

Member: protein xylosyltransferase (EC 2.4.2.26). Genes: H920_17933 (A0A091CR52), H920_17932 (A0A091DD08)
  L-seryl-[protein] + UDP-alpha-D-xylose = 3-O-(beta-D-xylosyl)-L-seryl-[protein] + UDP + H(+) [RHEA:50192]
